Acetyl-CoA biosynthesis in Thermoanaerobaculum aquaticum

Class: Metabolic intermediate biosynthesis. Proteins placed by automatic annotation (unreviewed entries).

Sub-pathway: acetyl-CoA from acetate
Step 1 of 2: acetate kinase (EC 2.7.2.1). Genes: ackA (EG19_03040, A0A062XS81)
  acetate + ATP = acetyl phosphate + ADP [RHEA:11352]
